One subsystem of EMBL GEMs Enteractinococcus helveticum UASWS1574, a genome-scale metabolic model of Enteractinococcus helveticum UASWS1574: 10 reactions.
The model file names no subsystems; reactions are grouped by the subsystem or pathway that their identifiers have in BiGG, VMH, KEGG or MetaCyc, so a group may be only a fragment of its pathway.

1. Arsenate transporter (extracellular to periplasm)
   Arsenate [extracellular space] ⇌ Arsenate [periplasm]

2. Benzyl alcohol transport via diffusion (extraorganism to periplasm)
   Benzyl alcohol [periplasm] ⇌ Benzyl alcohol [extracellular space]

3. Benzoate transport via diffusion (extracellular to periplasm)
   Benzoate [extracellular space] ⇌ Benzoate [periplasm]

4. 4-hydroxyphenylacetate transport via diffusion (extracellular to periplasm)
   4-Hydroxyphenylacetate [extracellular space] ⇌ 4-Hydroxyphenylacetate [periplasm]

5. Xylt1
   M-Xylene [extracellular space] ⇌ M-Xylene [periplasm]

6. Oxalate:Formate antiporter (extracellular to periplasm)
   Oxalate [extracellular space] ⇌ Oxalate [periplasm]

7. Protoheme transport irreversible out via diffusion (periplasm to extracellular)
   Protoheme [periplasm] → Protoheme [extracellular space]

8. P Xylt1
   P-methyltoluene [extracellular space] ⇌ P-methyltoluene [periplasm]

9. Vanillin transport via diffusion  extracellular to periplasm
   Vanillin [extracellular space] ⇌ Vanillin [periplasm]

10. Vanillate transport via diffusion  extracellular to periplasm
   Vanillate [extracellular space] ⇌ Vanillate [periplasm]

Subsystem: Transport, Outer Membrane